Glutathione biosynthesis in Allobosea thiooxidans

Class: Sulfur metabolism. Proteins placed by automatic annotation (unreviewed entries).

Sub-pathway: glutathione from L-cysteine and L-glutamate
Step 2 of 2: glutathione synthase (EC 6.3.2.3). Genes: gshB (ARD30_13735, A0A0Q3KL27)
  gamma-L-glutamyl-L-cysteine + glycine + ATP = glutathione + ADP + phosphate + H(+) [RHEA:13557]
